A KEGG organism pathway
Organism: Ferroplasma acidiphilum (Prokaryotes > Archaea > Thermoplasmatota > Ferroplasma)
Derived from the reference map by orthology, which does not show that the pathway is active here.

Reactions
- L-Cysteate => Taurine. L-Cysteate <=> Taurine + CO2 (R01682, EC 4.1.1.15). Catalysed by glutamate decarboxylase: FAD_1447.
- Taurine => 5-L-Glutamyl-taurine. (5-L-Glutamyl)-peptide + Taurine <=> Peptide + 5-L-Glutamyl-taurine (R01687, EC 2.3.2.2). Catalysed by gamma-glutamyltranspeptidase / glutathione hydrolase: FAD_1145.
- L-Alanine <=> Pyruvate. L-Alanine + NAD+ + H2O <=> Pyruvate + Ammonia + NADH + H+ (R00396, EC 1.4.1.1). Catalysed by alanine dehydrogenase: FAD_1066, FAD_1706.
- 3-Sulfino-L-alanine => Hypotaurine. 3-Sulfino-L-alanine <=> Hypotaurine + CO2 (R02466, EC 4.1.1.15). Catalysed by glutamate decarboxylase: FAD_1447.

This pathway is Taurine and hypotaurine metabolism - Ferroplasma acidiphilum.
KEGG pathway fai00430
Class: Metabolism > Metabolism of other amino acids
